2213046.3 (emmamglass/ProbioticsAndWomensHealth): genome-scale metabolic model of Robertkochia solimangrovi
File 2213046.3.sbml in the GitHub repository emmamglass/ProbioticsAndWomensHealth.

The model has 1267 reactions, 1363 metabolites and 1147 genes. Metabolites by compartment: cytosol 1319, extracellular 44.
The model file names no subsystems; reactions are grouped by the subsystem or pathway that their identifiers have in BiGG, VMH, KEGG or MetaCyc, so a group may be only a fragment of its pathway.

Subsystems (reactions, genes):
- Reactions with no subsystem: 117, 182
- Purine metabolism: 82, 100
- Pyrimidine metabolism: 61, 63
- Exchange and demand reactions: 45, 0
- Fatty acid biosynthesis: 42, 25
- Transport: 39, 0
- Arginine and proline metabolism: 30, 35
- Glycolysis / Gluconeogenesis: 28, 51
- Glycine, serine and threonine metabolism: 27, 35
- Ubiquinone and other terpenoid-quinone biosynthesis: 25, 31
- Porphyrin and chlorophyll metabolism: 23, 28
- Pentose and glucuronate interconversions: 21, 27
- Galactose metabolism: 20, 38
- Metabolism of xenobiotics by cytochrome P450: 20, 5
- Pentose phosphate pathway: 19, 28
- Cysteine and methionine metabolism: 19, 22
- Alanine, aspartate and glutamate metabolism: 19, 37
- Histidine metabolism: 18, 21
- Glycerophospholipid metabolism: 17, 21
- Phenylalanine metabolism: 17, 23
- Amino sugar and nucleotide sugar metabolism: 17, 28
- Valine, leucine and isoleucine biosynthesis: 17, 16
- Phenylalanine, tyrosine and tryptophan biosynthesis: 17, 22
- Fructose and mannose metabolism: 16, 24
- Nicotinate and nicotinamide metabolism: 16, 23
- Valine, leucine and isoleucine degradation: 16, 19
- Lipopolysaccharide biosynthesis: 15, 19
- Starch and sucrose metabolism: 15, 29
- Tryptophan metabolism: 15, 18
- One carbon pool by folate: 15, 15
- Lysine biosynthesis: 14, 18
- Pantothenate and CoA biosynthesis: 14, 14
- Folate biosynthesis: 13, 16
- Fatty acid elongation: 13, 4
- Citrate cycle (TCA cycle): 13, 18
- Benzoate degradation: 12, 14
- Pyruvate metabolism: 12, 21
- Methane metabolism: 11, 15
- Terpenoid backbone biosynthesis: 11, 8
- Vitamin B6 metabolism: 10, 11
- Fatty Acid Degradation: 10, 16
- Drug metabolism - other enzymes: 10, 13
- Riboflavin metabolism: 10, 12
- Thiamine metabolism: 9, 18
- Glutathione metabolism: 9, 24
- Chlorocyclohexane and chlorobenzene degradation: 8, 12
- Peptidoglycan biosynthesis: 8, 13
- Nitrogen metabolism: 8, 14
- Glyoxylate and dicarboxylate metabolism: 8, 13
- Sulfur metabolism: 8, 12
- Glycerolipid metabolism: 7, 12
- Limonene and pinene degradation: 7, 5
- Selenocompound metabolism: 6, 31
- Toluene degradation: 6, 9
- Streptomycin biosynthesis: 6, 15
- Biotin metabolism: 6, 7
- Tyrosine metabolism: 6, 10
- Glucosinolate biosynthesis: 6, 1
- alpha-Linolenic acid metabolism: 6, 2
- Sphingolipid metabolism: 5, 29
- Geraniol degradation: 5, 3
- Propanoate metabolism: 5, 5
- Inositol phosphate metabolism: 5, 10
- Biosynthesis of ansamycins: 5, 5
- beta-Alanine metabolism: 4, 5
- Butanoate metabolism: 4, 3
- Carotenoid biosynthesis: 4, 2
- Ascorbate and aldarate metabolism: 4, 8
- Chloroalkane and chloroalkene degradation: 4, 8
- Primary bile acid biosynthesis: 4, 1
- Drug metabolism - cytochrome P450: 4, 5
- Steroid biosynthesis: 4, 3
- Monoterpenoid biosynthesis: 4, 1
- Fluorobenzoate degradation: 3, 8
- Biosynthesis of unsaturated fatty acids: 3, 10
- Cyanoamino acid metabolism: 3, 12
- Penicillin and cephalosporin biosynthesis: 3, 4
- fatty acid beta-oxidation II (peroxisome): 3, 5
- Aminobenzoate degradation: 3, 5
- Taurine and hypotaurine metabolism: 3, 5
- D-Glutamine and D-glutamate metabolism: 3, 4
- Nitrotoluene degradation: 3, 3
- Xylene degradation: 3, 2
- Phenylpropanoid biosynthesis: 2, 11
- Synthesis and degradation of ketone bodies: 2, 3
- D-Alanine metabolism: 2, 3
- Lysine degradation: 2, 1
- molybdenum cofactor biosynthesis: 2, 5
- Styrene degradation: 2, 4
- Carbon fixation in photosynthetic organisms: 2, 4
- Arachidonic acid metabolism: 2, 6
- Naphthalene degradation: 2, 5
- Caprolactam degradation: 2, 3
- pyoverdine I biosynthesis: 2, 0
- lactose degradation II: 1, 16
- S-methyl-5'-thioadenosine degradation III: 1, 6
- N-Glycan biosynthesis: 1, 6
- Phosphonate and phosphinate metabolism: 1, 2
- beta-alanine biosynthesis II: 1, 1
- cyanate degradation: 1, 5
- Lipoic acid metabolism: 1, 3
- enterobacterial common antigen biosynthesis: 1, 4
- Steroid degradation: 1, 1
- Dioxin degradation: 1, 1
- Flavone and flavonol biosynthesis: 1, 2
- pyruvate fermentation to acetate and lactate I: 1, 6
- superpathway of cytosolic glycolysis (plants), pyruvate dehydrogenase and TCA cycle: 1, 5
- nylon-6 oligomer degradation: 1, 1
- Ether lipid metabolism: 1, 1
- Glycosphingolipid biosynthesis - ganglio series: 1, 4
- Isoflavonoid biosynthesis: 1, 1
- superpathway of seleno-compound metabolism: 1, 1
- C5-Branched dibasic acid metabolism: 1, 2
- Butirosin and neomycin biosynthesis: 1, 1
- Biosynthesis of siderophore group nonribosomal peptides: 1, 1
- Polyketide sugar unit biosynthesis: 1, 1
- Retinol metabolism: 1, 3
- superpathway of (Kdo)2-lipid A biosynthesis: 1, 1
- Biosynthesis of type II polyketide products: 1, 1
- Kdo transfer to lipid IVA III (Chlamydia): 1, 2
- gallate degradation II: 1, 1
- acetyl-CoA fermentation to butanoate II: 1, 1
- Ethylbenzene degradation: 1, 1
- iron reduction and absorption: 1, 0
- L-methionine biosynthesis IV (archaea): 1, 0
- anaerobic aromatic compound degradation (Thauera aromatica): 1, 0
- nitrogen fixation I (ferredoxin): 1, 0
- L-leucine degradation I: 1, 0
- L-lysine biosynthesis I: 1, 0
- indole-3-acetate degradation: 1, 0
- poly(ribitol phosphate) wall teichoic acid biosynthesis I (B. subtilis): 1, 0
- 4-aminophenol degradation: 1, 0
- rubber biosynthesis: 1, 0

Biomass reaction Biomass Reaction: 0.4 Protein biosynthesis + 0.15 RNA transcription + 0.05 DNA replication + 0.05 Lipid + 0.2 Cell Wall polymer + 0.2 Cofactor Pool + 20 H2O + 20 ATP => Biomass + 20 ADP + 20 Phosphate